Organism: Ailuropoda melanoleuca. Proteins placed by automatic annotation (unreviewed entries).

Sub-pathway: phosphatidylglycerol from CDP-diacylglycerol
Step 1 of 2: CDP-diacylglycerol--glycerol-3-phosphate 1-phosphatidyltransferase (EC 2.7.8.5). Genes: PGS1 (G1M5M7)
  a CDP-1,2-diacyl-sn-glycerol + sn-glycerol 3-phosphate = a 1,2-diacyl-sn-glycero-3-phospho-(1'-sn-glycero-3'-phosphate) + CMP + H(+) [RHEA:12593]

Pathway: phosphatidylglycerol biosynthesis (phospholipid metabolism) in Ailuropoda melanoleuca.
